Biosynthesis of various other secondary metabolites - Vibrio tapetis subsp. tapetis
KEGG pathway vta00997
Organism: Vibrio tapetis subsp. tapetis (Prokaryotes > Bacteria > other Gammaproteobacteria > Vibrio)
The steps and any description are KEGG's general ones. This genome's genes are matched to them by orthology.
Class: Metabolism > Biosynthesis of other secondary metabolites

[Reactions]
- L-Ornithine <=> D-Ornithine (R00672, EC 5.1.1.12). Catalysed by ornithine racemase: B0020.
- 2-[(2-Aminoethylcarbamoyl)methyl]-2-hydroxybutanedioate => 2-[(L-Alanin-3-ylcarbamoyl)methyl]-3-(2-aminoethylcarbamoyl)-2-hydroxypropanoate. ATP + 2-[(2-Aminoethylcarbamoyl)methyl]-2-hydroxybutanedioate + L-2,3-Diaminopropanoate <=> AMP + Diphosphate + 2-[(L-Alanin-3-ylcarbamoyl)methyl]-3-(2-aminoethylcarbamoyl)-2-hydroxypropanoate (R12311, EC 6.3.2.55). Catalysed by 2-[(L-alanin-3-ylcarbamoyl)methyl]-3-(2-aminoethylcarbamoyl)-2-hydroxypropanoate/diaminobutyryl-citryl-ethanolamine synthase: A3470.
- 2-[(L-Alanin-3-ylcarbamoyl)methyl]-3-(2-aminoethylcarbamoyl)-2-hydroxypropanoate => Staphyloferrin B. ATP + 2-[(L-Alanin-3-ylcarbamoyl)methyl]-3-(2-aminoethylcarbamoyl)-2-hydroxypropanoate + 2-Oxoglutarate <=> AMP + Diphosphate + Staphyloferrin B (R12312, EC 6.3.2.56). Catalysed by staphyloferrin B/achromobactin synthase: A3468.
